Gut microbiome atlas model msp_1647: Lysine biosynthesis
Organism: unclassified Erysipelatoclostridium (metagenomic species pangenome msp_1647)
10 reactions.
The model file names no subsystems; reactions are grouped by the subsystem or pathway that their identifiers have in BiGG, VMH, KEGG or MetaCyc, so a group may be only a fragment of its pathway.

reaction | equation | compartment | EC | gene rule | PMID
L-2-Aminoadipate:2-oxoglutarate aminotransferase | 2-Oxoglutarate + L-2-Aminoadipate ⇌ L-Glutamate + 2-Oxoadipate | cytosol | 2.6.1.39 | - | -
Acetyl-L,L-diaminopimelate aminotransferase | 2-Oxoglutarate + N-acetyl-LL-2,6-diaminopimelate ⇌ L-Glutamate + L-2-Acetamido-6-oxopimelate | cytosol | 2.6.1.- | - | -
N-Succinyl-L-2,6-diaminoheptanedioate:2-ocoglytarate | 2-Oxoglutarate + N-Succinyl-L-2,6-diaminopimelate ⇌ L-Glutamate + N-Succinyl-L-2-amino-6-oxopimelate | cytosol | 2.6.1.17 | - | -
Acetyl-CoA:L-2,3,4,5-tetrahydrodipicolinate N2-acetyltransferase | H2O + Acetyl-CoA + tetrahydrodipicolinate ⇌ CoA + L-2-Acetamido-6-oxopimelate | cytosol | 2.3.1.89 | - | -
N6-Acetyl-LL-2,6-diaminoheptanedioate amidohydrolase | H2O + N-acetyl-LL-2,6-diaminopimelate → Acetate + LL-2,6-Diaminopimelate | cytosol | 3.5.1.47 | - | -
N-Succinyl-LL-2,6-diaminoheptanedioate amidohydrolase | H2O + N-Succinyl-L-2,6-diaminopimelate ⇌ Succinate + LL-2,6-Diaminopimelate | cytosol | 3.5.1.18 | - | -
LL-2,6-Diaminoheptanedioate 2-epimerase | LL-2,6-Diaminopimelate ⇌ meso-2,6-Diaminopimelate | cytosol | 5.1.1.7 | - | -
UDP-N-acetylmuramoyl-L-alanyl-D-glutamate:meso-2,6- | ATP + meso-2,6-Diaminopimelate + UDP-N-acetylmuramoyl-L-alanyl-D-glutamate → ADP + Phosphate + H+ + UDP-N-acetylmuramoyl-L-alanyl-D-gamma-glutamyl-meso-2-6-diaminopimelate | cytosol | 6.3.2.13 | - | -
UDP-N-acetylmuramoyl-L-alanyl-D-glutamyl-meso-2,6- | ATP + Ala-Ala + UDP-N-acetylmuramoyl-L-alanyl-D-gamma-glutamyl-meso-2-6-diaminopimelate → ADP + Phosphate + H+ + UDP-N-acetylmuramoyl-L-alanyl-D-glutamyl-6-carboxy-L-lysyl-D-alanyl- D-alanine | cytosol | 6.3.2.10, 6.3.2.15 | - | -
2,3,4,5-Tetrahydrodipicolinate:NADP+ oxidoreductase | NADP + tetrahydrodipicolinate ⇌ NADPH + H+ + Dihydrodipicolinate | cytosol | 1.3.1.26 | - | -